# Cell wall organisation > lignin > monolignol biosynthesis > caffeic acid O-methyltransferase (COMT)

Organism: Brassica napus
Source: MapMan bin assignment (PLAZA 5.0)

Genes assigned to this bin (11):
- A02p10520
- A03p14780
- A03p57460
- A10p11460
- A10p11480
- C01p24020
- C03p17280
- C07p55670
- C09p44400
- C09p44420
- C09p44460

Identifier: 21.6.1.7
Parent bin: Cell wall organisation > lignin > monolignol biosynthesis
